MapMan bin: Secondary metabolism > terpenoids > methylerythritol phosphate (MEP) pathway > 2-C-methyl-D-erythritol 2,4-cyclodiphosphate synthase
Species: Lotus japonicus
Database: MapMan bin assignment (MapMan store resource 543)
Identifier: 9.1.2.6
Parent bin: Secondary metabolism > terpenoids > methylerythritol phosphate (MEP) pathway

Genes assigned to this bin (1):
- lotjagi2g1v0436300
